Organism: Aerosticca soli. Proteins placed by automatic annotation (unreviewed entries).

Sub-pathway: 2-hydroxy-2,4-pentadienoate and benzoate from biphenyl
Step 4 of 4: 2,6-dioxo-6-phenylhexa-3-enoate hydrolase (EC 3.7.1.8). Genes: bphD (ALSL_1083, A0A2Z6E3U8)
  2,6-dioxo-6-phenylhexa-3-enoate + H2O = 2-oxopent-4-enoate + benzoate + H(+) [RHEA:17161]

Pathway: biphenyl degradation (xenobiotic degradation) in Aerosticca soli.
